Riboflavin biosynthesis in Cellulosilyticum lentocellum DSM 5427

Class: Cofactor biosynthesis. Proteins placed by automatic annotation (unreviewed entries).

Sub-pathway: 2-hydroxy-3-oxobutyl phosphate from D-ribulose 5-phosphate
Step 1 of 1: 3,4-dihydroxy-2-butanone-4-phosphate synthase (EC 4.1.99.12); GTP cyclohydrolase II (EC 3.5.4.25). Genes: ribBA (Clole_2715, F2JJC2)
  D-ribulose 5-phosphate = (2S)-2-hydroxy-3-oxobutyl phosphate + formate + H(+) [RHEA:18457]
  GTP + 4 H2O = 2,5-diamino-6-hydroxy-4-(5-phosphoribosylamino)-pyrimidine + formate + 2 phosphate + 3 H(+) [RHEA:23704]

Sub-pathway: 5-amino-6-(D-ribitylamino)uracil from GTP
Step 2 of 4: diaminohydroxyphosphoribosylaminopyrimidine deaminase (EC 3.5.4.26); 5-amino-6-(5-phosphoribosylamino)uracil reductase (EC 1.1.1.193). Genes: Clole_2717 (F2JJC4)
  2,5-diamino-6-hydroxy-4-(5-phosphoribosylamino)-pyrimidine + H2O + H(+) = 5-amino-6-(5-phospho-D-ribosylamino)uracil + NH4(+) [RHEA:21868]
  5-amino-6-(5-phospho-D-ribitylamino)uracil + NADP(+) = 5-amino-6-(5-phospho-D-ribosylamino)uracil + NADPH + H(+) [RHEA:17845]

Sub-pathway: riboflavin from 2-hydroxy-3-oxobutyl phosphate and 5-amino-6-(D-ribitylamino)uracil
Step 1 of 2: 6,7-dimethyl-8-ribityllumazine synthase (EC 2.5.1.78). Genes: ribH (Clole_2714, F2JJC1)
  (2S)-2-hydroxy-3-oxobutyl phosphate + 5-amino-6-(D-ribitylamino)uracil = 6,7-dimethyl-8-(1-D-ribityl)lumazine + phosphate + 2 H2O + H(+) [RHEA:26152]
